# C5-Branched dibasic acid metabolism - Paracoccus pantotrophus
KEGG pathway ppan00660
Organism: Paracoccus pantotrophus (Prokaryotes > Bacteria > Alphaproteobacteria > Paracoccus)
Projected from a reference pathway through KEGG orthologs, so not all of it need apply to this organism.
Class: Metabolism > Carbohydrate metabolism

Isoleucine biosynthesis, pyruvate => 2-oxobutanoate (module M00535, partly present)
Step 1: Pyruvate => (R)-2-Methylmalate. Reaction R07399. No gene is listed for this step.
Step 2: (R)-2-Methylmalate <=> 2-Methylmaleate. (R)-2-Methylmalate <=> 2-Methylmaleate + H2O (R03896, EC 4.2.1.35). Catalysed by 3-isopropylmalate/(R)-2-methylmalate dehydratase large subunit: leuC (ESD82_11650); 3-isopropylmalate/(R)-2-methylmalate dehydratase small subunit: leuD (ESD82_11640).
Step 3: 2-Methylmaleate <=> D-erythro-3-Methylmalate. 2-Methylmaleate + H2O <=> D-erythro-3-Methylmalate (R03898, EC 4.2.1.35). Catalysed by 3-isopropylmalate/(R)-2-methylmalate dehydratase large subunit: leuC; 3-isopropylmalate/(R)-2-methylmalate dehydratase small subunit: leuD.
Step 4: D-erythro-3-Methylmalate <=> 2-Oxobutanoate. 2-Oxobutanoate + CO2 + NADH + H+ <=> D-erythro-3-Methylmalate + NAD+ (R00994, EC 1.1.1.85). Catalysed by 3-isopropylmalate dehydrogenase: leuB (ESD82_19600).

Further reactions
- Pyruvate => Parapyruvate. Parapyruvate <=> 2 Pyruvate (R00008, EC 4.1.3.17). Catalysed by 4-hydroxy-4-methyl-2-oxoglutarate aldolase: ligK (ESD82_14305), ESD82_20465.
- Pyruvate => (S)-2-Acetolactate. (S)-2-Acetolactate + CO2 <=> 2 Pyruvate (R00226, EC 2.2.1.6). Catalysed by acetolactate synthase I/II/III large subunit: ESD82_00945, ESD82_01075, ESD82_12675, ESD82_13240, ESD82_15870; acetolactate synthase I/III small subunit: ilvN (ESD82_13235).
- L-threo-3-Methylaspartate <=> L-Glutamate (R00262, EC 5.4.99.1). Catalysed by methylaspartate mutase sigma subunit: ESD82_15265; methylaspartate mutase epsilon subunit: ESD82_15270.
- Propanoyl-CoA + Glyoxylate <=> L-erythro-3-Methylmalyl-CoA (R00934, EC 4.1.3.24). Catalysed by malyl-CoA/(S)-citramalyl-CoA lyase: ESD82_17880.
- L-erythro-3-Methylmalyl-CoA <=> 2-Methylfumaryl-CoA. L-erythro-3-Methylmalyl-CoA <=> 2-Methylfumaryl-CoA + H2O (R05076, EC 4.2.1.148). Catalysed by 2-methylfumaryl-CoA hydratase: ESD82_12335.
- Itaconate <=> Itaconyl-CoA. ATP + Itaconate + CoA <=> ADP + Orthophosphate + Itaconyl-CoA (R02404, EC 6.2.1.5). Catalysed by succinyl-CoA synthetase alpha subunit: sucD (ESD82_12285); succinyl-CoA synthetase beta subunit: sucC (ESD82_12295).
- (3S)-Citramalyl-CoA <=> Pyruvate. (3S)-Citramalyl-CoA <=> Acetyl-CoA + Pyruvate (R00237, EC 4.1.3.25). Catalysed by malyl-CoA/(S)-citramalyl-CoA lyase: ESD82_17880.
- L-threo-3-Methylaspartate => Mesaconate. L-threo-3-Methylaspartate <=> Mesaconate + Ammonia (R03696, EC 4.3.1.2). Catalysed by methylaspartate ammonia-lyase: ESD82_15275.
